Organism: Phytophthora kernoviae. Proteins placed by automatic annotation (unreviewed entries).

Sub-pathway: 5-aminolevulinate from glycine
Step 1 of 1: 5-aminolevulinate synthase (EC 2.3.1.37). Genes: BBO99_00008508 (A0A3R7JUM9)
  succinyl-CoA + glycine + H(+) = 5-aminolevulinate + CO2 + CoA [RHEA:12921]

Sub-pathway: coproporphyrinogen-III from 5-aminolevulinate
Step 1 of 4: porphobilinogen synthase (EC 4.2.1.24). Genes: BBO99_00005351 (A0A3R7JHC3)
  2 5-aminolevulinate = porphobilinogen + 2 H2O + H(+) [RHEA:24064]
Step 2 of 4: hydroxymethylbilane synthase (EC 2.5.1.61). Genes: BBO99_00008858 (A0A3R7MT29)
  4 porphobilinogen + H2O = hydroxymethylbilane + 4 NH4(+) [RHEA:13185]
Step 4 of 4: uroporphyrinogen decarboxylase (EC 4.1.1.37). Genes: BBO99_00007643 (A0A3R7GSW9)
  uroporphyrinogen III + 4 H(+) = coproporphyrinogen III + 4 CO2 [RHEA:19865]

Sub-pathway: protoporphyrin-IX from protoporphyrinogen-IX
Step 1 of 1: protoporphyrinogen oxidase (EC 1.3.3.4). Genes: BBO99_00001738 (A0A3R7MTE5)
  protoporphyrinogen IX + 3 O2 = protoporphyrin IX + 3 H2O2 [RHEA:25576]

Not placed at a step:
Other members. Genes: BBO99_00006712 (A0A3R7JZQ8), BBO99_00006713 (A0A3R7KS32)

Pathway: protoporphyrin-IX biosynthesis (porphyrin-containing compound metabolism) in Phytophthora kernoviae.
